Organism: Citrus sinensis. Proteins placed by automatic annotation (unreviewed entries).

Sub-pathway: N-acetyl-alpha-D-glucosamine 1-phosphate from alpha-D-glucosamine 6-phosphate (route I)
Step 1 of 2: glucosamine-phosphate N-acetyltransferase (EC 2.3.1.4). Genes: CISIN_1g031789mg (A0A067FSR3)
  D-glucosamine 6-phosphate + acetyl-CoA = N-acetyl-D-glucosamine 6-phosphate + CoA + H(+) [RHEA:10292]

Not placed at a step:
Other members. Genes: CISIN_1g025518mg (A0A067FJL9)

Pathway: UDP-N-acetyl-alpha-D-glucosamine biosynthesis (nucleotide-sugar biosynthesis) in Citrus sinensis.
